Organism: Corallococcus sicarius. Proteins placed by automatic annotation (unreviewed entries).

Sub-pathway: CTP from cytidine
Step 1 of 3: uridine/cytidine kinase (EC 2.7.1.48). Genes: udk (D7X12_25825, A0A3A8N2C5)
  uridine + ATP = UMP + ADP + H(+) [RHEA:16825]
  cytidine + ATP = CMP + ADP + H(+) [RHEA:24674]

Pathway: CTP biosynthesis via salvage pathway (pyrimidine metabolism) in Corallococcus sicarius.
